MapMan bin: RNA processing > organelle machinery > post-transcriptional gene expression regulation > plastidial RNA processing factor (PPR287)
Species: Allium sativum
Database: MapMan bin assignment (PLAZA 5.0)
Identifier: 16.11.5.6
Parent bin: RNA processing > organelle machinery > post-transcriptional gene expression regulation

Genes assigned to this bin (1):
- Asa5G02523
